Organism: Musa acuminata
Source: MapMan bin assignment (PLAZA 5.0)

Subgroup 1 (14):
Ma02_g22150, Ma03_g01730, Ma03_g13670, Ma05_g18900, Ma06_g04300, Ma06_g09180, Ma06_g14920, Ma07_g19410, Ma07_g22600, Ma09_g27610, Ma10_g11450, Ma10_g15510, Ma10_g18740, Ma11_g08690

Subgroup 2 (8):
Ma01_g18500, Ma02_g07580, Ma02_g17080, Ma03_g14070, Ma03_g25420, Ma04_g04560, Ma10_g26210, Ma11_g21750

MapMan bin: Cell wall organisation > hemicellulose > heteromannan > biosynthesis > mannan synthase activities
Identifier: 21.2.3.1.1
Parent bin: Cell wall organisation > hemicellulose > heteromannan > biosynthesis
Child terms with annotated genes: Cell wall organisation > hemicellulose > heteromannan > biosynthesis > mannan synthase activities > mannan synthase (CSLA) (14); Cell wall organisation > hemicellulose > heteromannan > biosynthesis > mannan synthase activities > mannan synthase (CSLD) (8)
